Organism: Deinococcus ficus. Proteins placed by automatic annotation (unreviewed entries).

Sub-pathway: 2-amino-4-hydroxy-6-hydroxymethyl-7,8-dihydropteridine diphosphate from 7,8-dihydroneopterin triphosphate
Step 3 of 4: dihydroneopterin aldolase (EC 4.1.2.25). Genes: DFI_00925 (A0A221SSZ1)
  7,8-dihydroneopterin = 6-hydroxymethyl-7,8-dihydropterin + glycolaldehyde [RHEA:10540]

Sub-pathway: 7,8-dihydrofolate from 2-amino-4-hydroxy-6-hydroxymethyl-7,8-dihydropteridine diphosphate and 4-aminobenzoate
Step 1 of 2: dihydropteroate synthase (EC 2.5.1.15). Genes: DFI_00920 (A0A221SSY9)
  (7,8-dihydropterin-6-yl)methyl diphosphate + 4-aminobenzoate = 7,8-dihydropteroate + diphosphate [RHEA:19949]

Sub-pathway: 5,6,7,8-tetrahydrofolate from 7,8-dihydrofolate
Step 1 of 1: dihydrofolate reductase (EC 1.5.1.3). Genes: DFI_01930 (A0A221STF6)
  (6S)-5,6,7,8-tetrahydrofolate + NADP(+) = 7,8-dihydrofolate + NADPH + H(+) [RHEA:15009]

Not placed at a step:
Other members. Genes: DFI_00930 (A0A221SSZ2)

Pathway: tetrahydrofolate biosynthesis (cofactor biosynthesis) in Deinococcus ficus.
